Organism: Pandoraea anapnoica. Proteins placed by automatic annotation (unreviewed entries).

Sub-pathway: UDP from UMP (UMPK route)
Step 1 of 1: UMP kinase (EC 2.7.4.22). Genes: pyrH (PAN31117_03917, A0A5E5AEW4)
  UMP + ATP = UDP + ADP [RHEA:24400]

Sub-pathway: CTP from UDP
Step 2 of 2: CTP synthase (glutamine hydrolyzing) (EC 6.3.4.2). Genes: pyrG (PAN31117_04810, A0A5E5AM68)
  UTP + L-glutamine + ATP + H2O = CTP + L-glutamate + ADP + phosphate + 2 H(+) [RHEA:26426]
  UTP + NH4(+) + ATP = CTP + ADP + phosphate + 2 H(+) [RHEA:16597]
  L-glutamine + H2O = L-glutamate + NH4(+) [RHEA:15889]

Pathway: CTP biosynthesis via de novo pathway (pyrimidine metabolism) in Pandoraea anapnoica.
